2-deoxy-D-ribose 1-phosphate degradation in Trabulsiella guamensis ATCC 49490

Class: Carbohydrate degradation. Proteins placed by automatic annotation (unreviewed entries).

Sub-pathway: D-glyceraldehyde 3-phosphate and acetaldehyde from 2-deoxy-alpha-D-ribose 1-phosphate
Step 2 of 2: deoxyribose-phosphate aldolase (EC 4.1.2.4). Genes: deoC (GTGU_01748, A0A085AC42)
  2-deoxy-D-ribose 5-phosphate = D-glyceraldehyde 3-phosphate + acetaldehyde [RHEA:12821]
